CDP-diacylglycerol biosynthesis in Helicobacter felis ATCC 49179

Class: Phospholipid metabolism. Proteins placed by automatic annotation (unreviewed entries).

Sub-pathway: CDP-diacylglycerol from sn-glycerol 3-phosphate
Step 2 of 3: 1-acylglycerol-3-phosphate O-acyltransferase (EC 2.3.1.51). Genes: plsC (Hfelis_13500, E7AA15)
  a 1-acyl-sn-glycero-3-phosphate + an acyl-CoA = a 1,2-diacyl-sn-glycero-3-phosphate + CoA [RHEA:19709]
Step 3 of 3: phosphatidate cytidylyltransferase (EC 2.7.7.41). Genes: cdsA (Hfelis_09870, E7ACP0)
  a 1,2-diacyl-sn-glycero-3-phosphate + CTP + H(+) = a CDP-1,2-diacyl-sn-glycerol + diphosphate [RHEA:16229]
